Organism: Candidatus Mancarchaeum acidiphilum Mia14, genome GCF_002214165.1 (Other_Archaea); 1 of 15 orthologous groups of one pathway present.

- PaaJ, Acetyl-CoA acetyltransferase (COG0183; EC 2.3.1.9): Mia14_RS01380 (WP_088819773.1, 387 aa)
  2 acetyl-CoA = acetoacetyl-CoA + CoA
Not found in this genome: AccA (COG0825), AccB (COG0511), AccC (COG0439), AccD (COG0777), FabD (COG0331), FabH (COG0332), FabG (COG1028), FabA (COG0764), FabI (COG0623), FabB (COG0304), FadB (COG1250), CaiD (COG1024), CaiA (COG1960), AcpP (COG0236)

Pathway or system: Fatty acids biosynthesis.
